RNA processing > organelle machinery > RNA modification > C-to-U RNA editing > PPR-type RNA editing factor activities > RNA editing factor (MEF10)
Cenchrus purpureus, MapMan bin assignment (PLAZA 5.0)

Identifier: 16.11.3.3.4.8
Parent bin: RNA processing > organelle machinery > RNA modification > C-to-U RNA editing > PPR-type RNA editing factor activities

Genes assigned to this bin (2):
- GWHGAORA031160
- GWHGAORA045273
